IMP biosynthesis via salvage pathway in Staphylococcus massiliensis S46

Class: Purine metabolism. Proteins placed by automatic annotation (unreviewed entries).

Sub-pathway: IMP from hypoxanthine
Step 1 of 1: hypoxanthine phosphoribosyltransferase (EC 2.4.2.8). Genes: C273_10024 (K9AJ87)
  IMP + diphosphate = hypoxanthine + 5-phospho-alpha-D-ribose 1-diphosphate [RHEA:17973]
  GMP + diphosphate = guanine + 5-phospho-alpha-D-ribose 1-diphosphate [RHEA:25424]
